Selenocysteinyl-tRNA(Sec) biosynthesis in Westerdykella ornata

Class: Aminoacyl-tRNA biosynthesis. Proteins placed by automatic annotation (unreviewed entries).

Other members. Genes: EI97DRAFT_434917 (A0A6A6JE38), EI97DRAFT_321402 (A0A6A6JKJ8)
